DNA replication - Ictidomys tridecemlineatus (thirteen-lined ground squirrel)
KEGG pathway iti03030
Organism: Ictidomys tridecemlineatus (thirteen-lined ground squirrel) (Eukaryotes > Animals > Mammals > Rodents)
Genes are placed on KEGG's reference pathway by orthology. The organism may not use every step.
Class: Genetic Information Processing > Replication and repair

A complex network of interacting proteins and enzymes is required for DNA replication. Generally, DNA replication follows a multistep enzymatic pathway. At the DNA replication fork, a DNA helicase (DnaB or MCM complex) precedes the DNA synthetic machinery and unwinds the duplex parental DNA in cooperation with the SSB or RPA. On the leading strand, replication occurs continuously in a 5 to 3 direction, whereas on the lagging strand, DNA replication occurs discontinuously by synthesis and joining of short Okazaki fragments. In prokaryotes, the leading strand replication apparatus consists of a DNA polymerase (pol III core), a sliding clamp (beta), and a clamp loader (gamma delta complex). The DNA primase (DnaG) is needed to form RNA primers. Normally, during replication of the lagging-strand DNA template, an RNA primer is removed either by an RNase H or by the 5 to 3 exonuclease activity of DNA pol I, and the DNA ligase joins the Okazaki fragments. In eukaryotes, three DNA polymerases (alpha, delta, and epsilon) have been identified. DNA primase forms a permanent complex with DNA polymerase alpha. PCNA and RFC function as a clamp and a clamp loader. FEN 1 and RNase H1 remove the RNA from the Okazaki fragments and DNA ligase I joins the DNA.

Genes:
- Mcm5 (101956260): DNA replication licensing factor MCM5 [K02209; EC 5.6.2.3]
- Pole (101957082): DNA polymerase epsilon catalytic subunit A isoform X1 [K02324; EC 2.7.7.7]
- Mcm6 (101957179): DNA replication licensing factor MCM6 [K02542; EC 5.6.2.3]
- Rfc1 (101957397): replication factor C subunit 1 isoform X2 [K10754]
- Pold2 (101957962): DNA polymerase delta subunit 2 [K02328]
- Pcna (101958365): proliferating cell nuclear antigen [K04802]
- Pola1 (101958368): LOW QUALITY PROTEIN: DNA polymerase alpha catalytic subunit [K02320; EC 2.7.7.7]
- Prim1 (101959087): DNA primase small subunit isoform X1 [K02684; EC 2.7.7.102]
- Pole2 (101959256): DNA polymerase epsilon subunit 2 isoform X1 [K02325; EC 2.7.7.7]
- Rnaseh2a (101959558): ribonuclease H2 subunit A [K10743; EC 3.1.26.4]
- Pole3 (101960202): DNA polymerase epsilon subunit 3 [K02326; EC 2.7.7.7]
- Dna2 (101961629): DNA replication ATP-dependent helicase/nuclease DNA2 isoform X1 [K10742; EC 5.6.2.3, 3.1.-.-]
- Mcm3 (101961671): DNA replication licensing factor MCM3 isoform X1 [K02541; EC 5.6.2.3]
- Mcm4 (101962778): DNA replication licensing factor MCM4 [K02212; EC 5.6.2.3]
- Rnaseh2b (101964299): ribonuclease H2 subunit B [K10744]
- Rpa2 (101964997): replication protein A 32 kDa subunit isoform X1 [K10739]
- Rnaseh2c (101965754): ribonuclease H2 subunit C [K10745]
- Mcm2 (101965902): DNA replication licensing factor MCM2 [K02540; EC 5.6.2.3]
- Rfc3 (101968381): replication factor C subunit 3 [K10756]
- Lig1 (101969141): DNA ligase 1 isoform X1 [K10747; EC 6.5.1.1, 6.5.1.6, 6.5.1.7]
- Rfc2 (101969208): replication factor C subunit 2 isoform X2 [K10755]
- Rfc5 (101970072): replication factor C subunit 5 isoform X1 [K10756]
- Rpa3 (101970759): replication protein A 14 kDa subunit [K10740]
- Mcm7 (101971034): DNA replication licensing factor MCM7 isoform X1 [K02210; EC 5.6.2.3]
- Pola2 (101971245): DNA polymerase alpha subunit B [K02321]
- Fen1 (101971728): flap endonuclease 1 [K04799; EC 3.1.-.-]
- Rfc4 (101971824): replication factor C subunit 4 [K10755]
- Pold4 (101972027): DNA polymerase delta subunit 4 [K03505]
- Pold1 (101972552): DNA polymerase delta catalytic subunit isoform X1 [K02327; EC 2.7.7.7]
- Ssbp1 (101972695): single-stranded DNA-binding protein, mitochondrial [K03111]
- Prim2 (101973587): DNA primase large subunit isoform X1 [K02685]
- Pole4 (101973826): DNA polymerase epsilon subunit 4 [K03506; EC 2.7.7.7]
- 101974971: replication factor C subunit 2/4 [K10755]
- Rpa1 (101975784): replication protein A 70 kDa DNA-binding subunit [K07466]
- Rnaseh1 (101976550): ribonuclease H1 isoform X5 [K03469; EC 3.1.26.4]
- Pold3 (101978380): DNA polymerase delta subunit 3 isoform X3 [K03504]
